Protein degradation > peptidase families > serine-type peptidase activities > Deg protease
Arabidopsis thaliana, MapMan bin assignment (Mercator4 X4, Ensembl Plants 39)

Identifier: 19.5.2.3
Parent bin: Protein degradation > peptidase families > serine-type peptidase activities

Genes assigned to this bin (15):
- DEG1 (DegP protease 1)
- DEG12 (protease Do-like protein)
- DEG8 (Trypsin family protein with PDZ domain-containing protein)
- DEG2 (DEGP protease 2)
- DEG10 (DegP protease 10)
- DEG7 (DegP protease 7)
- DEG13 (protease Do-like protein)
- DEG4 (DegP protease 4)
- DEG15 (protease-like protein)
- DEG11 (DegP protease 11)
- DEG6 (DegP protease 6)
- DEG5 (DEGP protease 5)
- DEG16 (Trypsin family protein)
- DEG14 (Trypsin family protein with PDZ domain-containing protein)
- DEG3 (DegP protease 3)
